Pathway: Aldosterone-regulated sodium reabsorption - Neophocaena asiaeorientalis asiaeorientalis (Yangtze finless porpoise)
KEGG pathway nasi04960
Organism: Neophocaena asiaeorientalis asiaeorientalis (Yangtze finless porpoise) (Eukaryotes > Animals > Mammals > Artiodactyla)
The steps and any description are KEGG's general ones. This genome's genes are matched to them by orthology.
Class: Organismal Systems > Excretory system

Sodium transport across the tight epithelia of Na+ reabsorbing tissues such as the distal part of the kidney nephron and colon is the major factor determining total-body Na+ levels, and thus, long-term blood pressure. Aldosterone plays a major role in sodium and potassium metabolism by binding to epithelial mineralocorticoid receptors (MR) in the renal collecting duct cells localized in the distal nephron, promoting sodium resorption and potassium excretion. Aldosterone enters a target cell and binds MR, which translocates into the nucleus and regulates gene transcription. Activation of MR leads to increased expression of Sgk-1, which phosphorylates Nedd4-2, an ubiquitin-ligase which targets ENAC to proteosomal degradation. Phosphorylated Nedd4-2 dissociates from ENAC, increasing its apical membrane abundance. Activation of MR also leads to increased expression of Na+/K+-ATPase, thus causing a net increase in sodium uptake from the renal filtrate. The specificity of MR for aldosterone is provided by 11beta-HSD2 by the rapid conversion of cortisol to cortisone in renal cortical collecting duct cells. Recently, besides genomic effects mediated by activated MR, rapid aldosterone actions that are independent of translation and transcription have been documented.

[Interactions and regulation (reference wiring, genes placed by orthology)]
Cortisol activates NR3C2.
NR3C2 induces expression of SCNN1A/SCNN1B/SCNN1G, 112398354 [SGK1]/112409111 [SGK1], KRAS and ATP1A2 group (ATP1A2, ATP1A1, ATP1A3, ATP1B4, ATP1B1, ATP1B2, ATP1B3, FXYD2, 112403052 [ATP1A], 112390379 [ATP1B]).
112398354 [SGK1]/112409111 [SGK1] activates KCNJ1.
112398354 [SGK1]/112409111 [SGK1] inhibits NEDD4L by phosphorylation.
NEDD4L ubiquitinates SCNN1A/SCNN1B/SCNN1G.
KRAS indirectly activates PIK3R3 group (PIK3R3, PIK3R1, PIK3R2, PIK3CD, PIK3CB, PIK3CA).
PIK3R3 group activates Phosphatidylinositol-3,4,5-trisphosphate.
Phosphatidylinositol-3,4,5-trisphosphate activates PDPK1.
PDPK1 activates 112398354 [SGK1]/112409111 [SGK1] by phosphorylation.
Aldosterone activates NR3C2.
SFN binds NEDD4L.
INS activates INSR.
INSR activates IRS1.
IRS1 activates PIK3R3 group.
IGF1 activates INSR.

[Genes]
HSD11B2 (112392274): corticosteroid 11-beta-dehydrogenase isozyme 2 [K00071; EC 1.1.1.-]
PIK3CD (112402798): phosphatidylinositol 4,5-bisphosphate 3-kinase catalytic subunit delta isoform isoform X1 [K00922; EC 2.7.1.153]
PIK3CB (112403325): phosphatidylinositol 4,5-bisphosphate 3-kinase catalytic subunit beta isoform [K00922; EC 2.7.1.153]
PIK3CA (112406349): LOW QUALITY PROTEIN: phosphatidylinositol 4,5-bisphosphate 3-kinase catalytic subunit alpha isoform [K00922; EC 2.7.1.153]
FXYD2 (112403975): sodium/potassium-transporting ATPase subunit gamma isoform X1 [K01538]
112403052: LOW QUALITY PROTEIN: sodium/potassium-transporting ATPase subunit alpha-4-like [K01539; EC 7.2.2.13]
ATP1A2 (112403265): sodium/potassium-transporting ATPase subunit alpha-2 [K01539; EC 7.2.2.13]
ATP1A1 (112413048): sodium/potassium-transporting ATPase subunit alpha-1 [K01539; EC 7.2.2.13]
ATP1A3 (112415412): sodium/potassium-transporting ATPase subunit alpha-3 [K01539; EC 7.2.2.13]
112390379: LOW QUALITY PROTEIN: sodium/potassium-transporting ATPase subunit beta-3-like [K01540]
ATP1B4 (112395067): protein ATP1B4 isoform X1 [K01540]
ATP1B1 (112398037): sodium/potassium-transporting ATPase subunit beta-1 [K01540]
ATP1B2 (112401933): sodium/potassium-transporting ATPase subunit beta-2 isoform X1 [K01540]
ATP1B3 (112415895): sodium/potassium-transporting ATPase subunit beta-3 [K01540]
PIK3R3 (112400438): phosphatidylinositol 3-kinase regulatory subunit gamma [K02649]
PIK3R1 (112404930): phosphatidylinositol 3-kinase regulatory subunit alpha isoform X1 [K02649]
PIK3R2 (112414874): phosphatidylinositol 3-kinase regulatory subunit beta [K02649]
PRKCA (112410312): protein kinase C alpha type [K02677; EC 2.7.11.13]
MAPK3 (112399342): mitogen-activated protein kinase 3 [K04371; EC 2.7.11.24]
MAPK1 (112412232): mitogen-activated protein kinase 1 [K04371; EC 2.7.11.24]
INS (112402369): insulin [K04526]
INSR (112400209): insulin receptor isoform X1 [K04527; EC 2.7.10.1]
SCNN1A (112391902): amiloride-sensitive sodium channel subunit alpha [K04824]
SCNN1B (112399393): amiloride-sensitive sodium channel subunit beta [K04825]
SCNN1G (112399466): amiloride-sensitive sodium channel subunit gamma [K04827]
KCNJ1 (112396875): potassium inwardly-rectifying channel subfamily J member 1 [K04995]
IGF1 (112391070): insulin-like growth factor I isoform X1 [K05459]
PDPK1 (112409350): 3-phosphoinositide-dependent protein kinase 1 isoform X1 [K06276; EC 2.7.11.1]
SFN (112414251): 14-3-3 protein sigma [K06644]
KRAS (112391643): GTPase KRas isoform X1 [K07827]
NR3C2 (112393788): mineralocorticoid receptor [K08555]
112398354: LOW QUALITY PROTEIN: serine/threonine-protein kinase Sgk1-like [K13302; EC 2.7.11.1]
112409111: serine/threonine-protein kinase Sgk1 isoform X1 [K13302; EC 2.7.11.1]
NEDD4L (112406105): E3 ubiquitin-protein ligase NEDD4-like [K13305; EC 2.3.2.26]
NHERF2 (112409558): sodium/hydrogen exchange regulatory cofactor NHE-RF2 [K13358]
IRS1 (112396733): insulin receptor substrate 1 [K16172]
PRKCB (112399411): protein kinase C beta type isoform X1 [K19662; EC 2.7.11.13]
PRKCG (112397907): protein kinase C gamma type [K19663; EC 2.7.11.13]
